Cofactor and Prosthetic Group Biosynthesis in Herbiconiux ginsengi CGMCC 4 3491
Subsystem of EMBL GEMs Herbiconiux ginsengi CGMCC 4 3491, a genome-scale metabolic model of Herbiconiux ginsengi CGMCC 4 3491. It holds 116 reactions and 96 genes.
The model file names no subsystems; reactions are grouped by the subsystem or pathway that their identifiers have in BiGG, VMH, KEGG or MetaCyc, so a group may be only a fragment of its pathway.

reaction | equation | compartment | EC | gene rule | PMID
4-aminobenzoate synthase | 4-amino-4-deoxychorismate → 4-Aminobenzoate + H+ + Pyruvate | cytosol | 4.1.3.38 | WP_092554622.1 or WP_092554687.1 | -
Dihydropteroate synthase | 4-Aminobenzoate + 6-hydroxymethyl-dihydropterin pyrophosphate → Dihydropteroate + Diphosphate | cytosol | 2.5.1.15 | WP_092548338.1 or WP_092554090.1 | -
Dihydrofolate synthase | ATP + Dihydropteroate + L-Glutamate → ADP + 7,8-Dihydrofolate + H+ + Phosphate | cytosol | 6.3.2.17 | WP_092549716.1 or WP_092553969.1 | -
Dihydrofolate reductase | 7,8-Dihydrofolate + H+ + Nicotinamide adenine dinucleotide phosphate - reduced ⇌ Nicotinamide adenine dinucleotide phosphate + 5,6,7,8-Tetrahydrofolate | cytosol | 1.5.1.3 | WP_092548067.1 | -
1-deoxy-D-xylulose 5-phosphate synthase | Glyceraldehyde 3-phosphate + H+ + Pyruvate → CO2 + 1-deoxy-D-xylulose 5-phosphate | cytosol | 2.2.1.7 | WP_092552700.1 | -
1-deoxy-D-xylulose reductoisomerase | 1-deoxy-D-xylulose 5-phosphate + H+ + Nicotinamide adenine dinucleotide phosphate - reduced → 2-C-methyl-D-erythritol 4-phosphate + Nicotinamide adenine dinucleotide phosphate | cytosol | 1.1.1.267 | WP_092554012.1 | -
2-C-methyl-D-erythritol 4-phosphate cytidylyltransferase | 2-C-methyl-D-erythritol 4-phosphate + CTP + H+ → 4-(cytidine 5'-diphospho)-2-C-methyl-D-erythritol + Diphosphate | cytosol | 2.7.7.60 | - | -
4-(cytidine 5'-diphospho)-2-C-methyl-D-erythritol kinase | 4-(cytidine 5'-diphospho)-2-C-methyl-D-erythritol + ATP → 2-phospho-4-(cytidine 5'-diphospho)-2-C-methyl-D-erythritol + ADP + H+ | cytosol | 2.7.1.148 | WP_092555178.1 | -
2-C-methyl-D-erythritol 2,4-cyclodiphosphate synthase | 2-phospho-4-(cytidine 5'-diphospho)-2-C-methyl-D-erythritol → 2-C-methyl-D-erythritol 2,4-cyclodiphosphate + CMP | cytosol | 4.6.1.12 | WP_092551720.1 | -
2C-methyl-D-erythritol 2,4 cyclodiphosphate dehydratase | 2-C-methyl-D-erythritol 2,4-cyclodiphosphate + Nicotinamide adenine dinucleotide - reduced → 1-hydroxy-2-methyl-2-(E)-butenyl 4-diphosphate + H2O + Nicotinamide adenine dinucleotide | cytosol | - | WP_092554003.1 | -
1-hydroxy-2-methyl-2-(E)-butenyl 4-diphosphate reductase (dmpp) | H+ + 1-hydroxy-2-methyl-2-(E)-butenyl 4-diphosphate + Nicotinamide adenine dinucleotide - reduced → Dimethylallyl diphosphate + H2O + Nicotinamide adenine dinucleotide | cytosol | 1.17.1.2 | WP_092552932.1 or WP_092556220.1 | -
Dimethylallyltranstransferase | Dimethylallyl diphosphate + Isopentenyl diphosphate → Geranyl diphosphate + Diphosphate | cytosol | 2.5.1.1 | WP_092552064.1 or WP_092552185.1 or WP_092553835.1 | -
Geranyltranstransferase | Geranyl diphosphate + Isopentenyl diphosphate → Farnesyl diphosphate + Diphosphate | cytosol | 2.5.1.10 | WP_092552064.1 or WP_092552185.1 or WP_092556031.1 | -
Octaprenyl pyrophosphate synthase | Farnesyl diphosphate + 5 Isopentenyl diphosphate → All-trans-Octaprenyl diphosphate + 5 Diphosphate | cytosol | 2.5.1.90 | WP_092552185.1 or WP_092553835.1 | -
1,4-dihydroxy-2-naphthoate octaprenyltransferase | 1,4-Dihydroxy-2-naphthoate + All-trans-Octaprenyl diphosphate → 2-Demethylmenaquinone 8 + CO2 + H+ + Diphosphate | cytosol | - | WP_092549103.1 | -
Isopentenyl-diphosphate D-isomerase | Isopentenyl diphosphate ⇌ Dimethylallyl diphosphate | cytosol | 5.3.3.2 | WP_092550492.1 | -
1-hydroxy-2-methyl-2-(E)-butenyl 4-diphosphate reductase (ipdp) | H+ + 1-hydroxy-2-methyl-2-(E)-butenyl 4-diphosphate + Nicotinamide adenine dinucleotide - reduced → H2O + Isopentenyl diphosphate + Nicotinamide adenine dinucleotide | cytosol | 1.17.1.2 | WP_092552932.1 or WP_092556220.1 | -
Pyridoxine 5'-phosphate synthase | 1-deoxy-D-xylulose 5-phosphate + Nicotinamide adenine dinucleotide + O-Phospho-4-hydroxy-L-threonine → CO2 + H+ + 2 H2O + Nicotinamide adenine dinucleotide - reduced + Pyridoxine 5'-phosphate + Phosphate | cytosol | - | - | -
Pyridoxine 5'-phosphate oxidase | O2 + Pyridoxine 5'-phosphate → Hydrogen peroxide + Pyridoxal 5'-phosphate | cytosol | 1.4.3.5 | WP_092555907.1 | -
D-alanine transaminase | D-Alanine + Pyridoxal 5'-phosphate → Pyridoxamine 5'-phosphate + Pyruvate | cytosol | - | - | -
Hypothetical enyme | H2O + Pyridoxamine 5'-phosphate → Phosphate + Pyridoxamine | cytosol | 3.1.3.74 | WP_092550692.1 | -
Pyridoxamine 5'-phosphate oxidase | H2O + O2 + Pyridoxamine 5'-phosphate → Hydrogen peroxide + Ammonium + Pyridoxal 5'-phosphate | cytosol | 1.4.3.5 | WP_092555907.1 | -
Alanine transaminase | L-Alanine + Pyridoxal 5'-phosphate → Pyridoxamine 5'-phosphate + Pyruvate | cytosol | - | - | -
Pyridoxal 5-phosphate phosphatase | H2O + Pyridoxal 5'-phosphate → Phosphate + Pyridoxal | cytosol | 3.1.3.74 | WP_092550692.1 | -
Pyridoxal kinase | ATP + Pyridoxal → ADP + H+ + Pyridoxal 5'-phosphate | cytosol | 2.7.1.35 | - | -
Pyridoxine 5-phosphate phosphatase | H2O + Pyridoxine 5'-phosphate → Phosphate + Pyridoxine | cytosol | 3.1.3.74 | WP_092550692.1 | -
L-aspartate oxidase | L-Aspartate + Ubiquinone-8 → H+ + Iminoaspartate + Ubiquinol-8 | cytosol | - | WP_092552096.1 | -
Quinolinate synthase | Dihydroxyacetone phosphate + Iminoaspartate → 2 H2O + Phosphate + Quinolinate | cytosol | 2.5.1.72 | WP_092552093.1 | -
Nicotinate-nucleotide diphosphorylase (carboxylating) | 2 H+ + 5-Phospho-alpha-D-ribose 1-diphosphate + Quinolinate → CO2 + Nicotinate D-ribonucleotide + Diphosphate | cytosol | 2.4.2.19 | WP_092550705.1 | -
L-aspartate oxidase | L-Aspartate + Menaquinone 8 → H+ + Iminoaspartate + Menaquinol 8 | cytosol | - | WP_092552096.1 | -
L-aspartate oxidase | L-Aspartate + Fumarate → H+ + Iminoaspartate + Succinate | cytosol | 1.5.99 | WP_092552096.1 | -
L-aspartate oxidase | L-Aspartate + O2 → H+ + Hydrogen peroxide + Iminoaspartate | cytosol | 1.4.3.16 | WP_092552096.1 | -
Chorismate pyruvate lyase | Chorismate → 4-Hydroxybenzoate + Pyruvate | cytosol | 4.1.3.40 | - | -
Cyclic pyranopterin monophosphate synthase | GTP + H2O → Cyclic pyranopterin monophosphate + Diphosphate | cytosol | 4.1.99.18 | (WP_092554240.1 and WP_092555933.1) or (WP_092555933.1 and WP_092555939.1) | -
Molybdopterin synthase | Cyclic pyranopterin monophosphate + Cu2+ + 2 MoaD Protein with thiocarboxylate → 5 H+ + 2 MoaD Protein with carboxylate + Molybdopterin | cytosol | - | - | -
Molybdopterin synthase sulfurylase | ATP + H+ + MoaD Protein with carboxylate → MoaD Protein with bound AMP + Diphosphate | cytosol | - | WP_092555039.1 | -
MoaD sulfuration (nadh, assumed) | IscS with bound sulfur + MoaD Protein with bound AMP + Nicotinamide adenine dinucleotide - reduced → AMP + IscS sulfur acceptor protein + MoaD Protein with thiocarboxylate + Nicotinamide adenine dinucleotide | cytosol | - | - | -
ISC Cysteine desulfuration | L-Cysteine + IscS sulfur acceptor protein → L-Alanine + IscS with bound sulfur | cytosol | - | WP_092550708.1 | -
Molybdopterin adenylyltransferase | ATP + H+ + Molybdopterin → Adenylated molybdopterin + Diphosphate | cytosol | 2.7.7.75 | WP_092556208.1 | -
Bis-molybdenum cofactor synthase | Molybdenum cofactor + Adenylated molybdopterin → AMP + Bis-molybdenum cofactor + Cu2+ | cytosol | - | WP_092555935.1 | -
Bis-molybdopterin guanine dinucleotide synthase (single GDP) | Bis-molybdenum cofactor + GTP + H+ → Bis-molybdopterin mono-guanine dinucleotide + Diphosphate | cytosol | - | - | -
Bis-molybdopterin guanine dinucleotide synthase | Bis-molybdopterin mono-guanine dinucleotide + GTP + H+ → Bis-molybdopterin guanine dinucleotide + Diphosphate | cytosol | - | - | -
Molybdenum cofactor synthase | 2 H+ + Molybdate + Adenylated molybdopterin → AMP + Cu2+ + H2O + Molybdenum cofactor | cytosol | - | WP_092555935.1 | -
3,4-Dihydroxy-2-butanone-4-phosphate synthase | D-Ribulose 5-phosphate → 3,4-dihydroxy-2-butanone 4-phosphate + Formate + H+ | cytosol | 4.1.99.12 | WP_092557598.1 | -
Riboflavin synthase | 4-(1-D-Ribitylamino)-5-aminouracil + 3,4-dihydroxy-2-butanone 4-phosphate → 6,7-Dimethyl-8-(1-D-ribityl)lumazine + 2 H2O + Phosphate | cytosol | 2.5.1.78 | WP_092556377.1 and WP_092556381.1 | -
Riboflavin synthase | 2 6,7-Dimethyl-8-(1-D-ribityl)lumazine → 4-(1-D-Ribitylamino)-5-aminouracil + Riboflavin | cytosol | 2.5.1.9 | WP_092556377.1 and WP_092556381.1 | -
Riboflavin kinase | ATP + Riboflavin → ADP + FMN + H+ | cytosol | 2.7.1.26 | WP_092553119.1 or WP_092553389.1 | -
FMN adenylyltransferase | ATP + FMN + H+ → Flavin adenine dinucleotide oxidized + Diphosphate | cytosol | 2.7.7.2 | WP_092553389.1 | -
FMN reductase | FMN + H+ + Nicotinamide adenine dinucleotide - reduced → Reduced FMN + Nicotinamide adenine dinucleotide | cytosol | 1.5.1.42 | WP_092549992.1 or WP_092552426.1 or WP_092555512.1 or WP_092555660.1 | -
FMN reductase | FMN + H+ + Nicotinamide adenine dinucleotide phosphate - reduced → Reduced FMN + Nicotinamide adenine dinucleotide phosphate | cytosol | 1.5.1.39 | WP_092549992.1 or WP_092552426.1 or WP_092555512.1 | -
Erythrose 4-phosphate dehydrogenase | D-Erythrose 4-phosphate + H2O + Nicotinamide adenine dinucleotide ⇌ 4-Phospho-D-erythronate + 2 H+ + Nicotinamide adenine dinucleotide - reduced | cytosol | 1.2.1.72 | - | -
Erythronate 4-phosphate (4per) dehydrogenase | 4-Phospho-D-erythronate + Nicotinamide adenine dinucleotide ⇌ H+ + Nicotinamide adenine dinucleotide - reduced + 2-Oxo-3-hydroxy-4-phosphobutanoate | cytosol | 1.1.1.290 | - | -
O-Phospho-4-hydroxy-L-threonine:2-oxoglutarate aminotransferase | L-Glutamate + 2-Oxo-3-hydroxy-4-phosphobutanoate ⇌ 2-Oxoglutarate + O-Phospho-4-hydroxy-L-threonine | cytosol | 2.6.1.52 | WP_092547619.1 | -
2-oxoglutarate decarboxylase | 2-Oxoglutarate + H+ + Thiamine diphosphate → CO2 + Succinate semialdehyde-thiamin diphosphate anion | cytosol | 4.1.1.71 | WP_092549091.1 | -
2-succinyl-6-hydroxy-2,4-cyclohexadiene 1-carboxylate synthase | Isochorismate + Succinate semialdehyde-thiamin diphosphate anion → 2-Succinyl-6-hydroxy-2,4-cyclohexadiene-1-carboxylate + Pyruvate + Thiamine diphosphate | cytosol | - | WP_092549091.1 | -
O-succinylbenzoate-CoA synthase | 2-Succinyl-6-hydroxy-2,4-cyclohexadiene-1-carboxylate → H2O + O-Succinylbenzoate | cytosol | 4.2.1.113 | WP_092551903.1 or WP_092557809.1 | -
O-succinylbenzoate-CoA ligase | ATP + Coenzyme A + O-Succinylbenzoate → AMP + Diphosphate + O-Succinylbenzoyl-CoA | cytosol | 6.2.1.26 | WP_092551900.1 | -
Naphthoate synthase | O-Succinylbenzoyl-CoA → Coenzyme A + 1,4-Dihydroxy-2-naphthoate | cytosol | 4.1.3.36 | WP_092549106.1 | -
Thiamin pyrophosphatase | H2O + Thiamine diphosphate → H+ + Phosphate + Thiamin monophosphate | cytosol | 3.6.1.15 | WP_092553254.1 | -
Thiamine-phosphate kinase | ATP + Thiamin monophosphate → ADP + Thiamine diphosphate | cytosol | 2.7.4.16 | WP_092555820.1 | -
4-Hydroxy-L-threonine synthase | H2O + O-Phospho-4-hydroxy-L-threonine → 4-Hydroxy-L-threonine + Phosphate | cytosol | 4.2.3.1 | WP_092554659.1 | -
4-Hydroxy-L-threonine kinase | 4-Hydroxy-L-threonine + ATP → ADP + H+ + O-Phospho-4-hydroxy-L-threonine | cytosol | 2.7.1 | - | -
FAD reductase | Flavin adenine dinucleotide oxidized + H+ + Nicotinamide adenine dinucleotide - reduced → Flavin adenine dinucleotide reduced + Nicotinamide adenine dinucleotide | cytosol | 1.5.1.45 | WP_092557629.1 | -
GDP diphosphokinase | ATP + GDP → AMP + H+ + Guanosine 3',5'-bis(diphosphate) | cytosol | 2.7.6.5 | - | -
Guanosine-3',5'-bis(diphosphate) 3'-diphosphatase | H2O + Guanosine 3',5'-bis(diphosphate) → GDP + Diphosphate | cytosol | 3.1.7.2 | WP_092555955.1 | -
Glutathione oxidoreductase | Oxidized glutathione + H+ + Nicotinamide adenine dinucleotide phosphate - reduced ⇌ 2 Reduced glutathione + Nicotinamide adenine dinucleotide phosphate | cytosol | 1.8.1.7 | - | -
GTP cyclohydrolase I | GTP + H2O → 2-Amino-4-hydroxy-6-(erythro-1,2,3-trihydroxypropyl)dihydropteridine triphosphate + Formate + H+ | cytosol | 3.5.4.16 | WP_092548341.1 | -
Dihydroneopterin triphosphate pyrophosphatase | 2-Amino-4-hydroxy-6-(erythro-1,2,3-trihydroxypropyl)dihydropteridine triphosphate + H2O → Dihydroneopterin monophosphate + H+ + Diphosphate | cytosol | 3.6.1.67 | WP_092547710.1 or WP_092549088.1 | -
Dihydroneopterin monophosphate dephosphorylase | Dihydroneopterin monophosphate + H2O → Dihydroneopterin + Phosphate | cytosol | 3.6.1.- | WP_092549088.1 or WP_092551870.1 | -
Dihydroneopterin aldolase reversible | Dihydroneopterin ⇌ 6-hydroxymethyl dihydropterin + Glycolaldehyde | cytosol | 4.1.2.25 | WP_092548335.1 | -
6-hydroxymethyl-dihydropterin pyrophosphokinase | 6-hydroxymethyl dihydropterin + ATP → 6-hydroxymethyl-dihydropterin pyrophosphate + AMP + H+ | cytosol | 2.7.6.3 | WP_092548332.1 | -
GTP cyclohydrolase II (25drapp) | GTP + 3 H2O → 2,5-Diamino-6-(ribosylamino)-4-(3H)-pyrimidinone 5'-phosphate + Formate + 2 H+ + Diphosphate | cytosol | 3.5.4.25 | - | -
Diaminohydroxyphosphoribosylaminopryrimidine deaminase (25drapp) | 2,5-Diamino-6-(ribosylamino)-4-(3H)-pyrimidinone 5'-phosphate + H+ + H2O → 5-Amino-6-(5'-phosphoribosylamino)uracil + Ammonium | cytosol | 3.5.4.26 | WP_092557139.1 | -
5-amino-6-(5-phosphoribosylamino)uracil reductase | 5-Amino-6-(5'-phosphoribosylamino)uracil + H+ + Nicotinamide adenine dinucleotide phosphate - reduced → 5-Amino-6-(5'-phosphoribitylamino)uracil + Nicotinamide adenine dinucleotide phosphate | cytosol | 1.1.1.193 | WP_092554093.1 | -
Pyrimidine phosphatase | 5-Amino-6-(5'-phosphoribitylamino)uracil + H2O → 4-(1-D-Ribitylamino)-5-aminouracil + Phosphate | cytosol | 3.1.3.- | - | -
GTP diphosphokinase | ATP + GTP → AMP + Guanosine 3'-diphosphate 5'-triphosphate + H+ | cytosol | 2.7.6.5 | WP_092552771.1 | -
Guanosine 3'-diphosphate 5'-triphosphate 3'-diphosphatase | Guanosine 3'-diphosphate 5'-triphosphate + H2O → GTP + Diphosphate | cytosol | 3.1.7.2 | WP_092555955.1 | -
Hydroxyethylthiazole kinase | 4-Methyl-5-(2-hydroxyethyl)-thiazole + ATP → 4-Methyl-5-(2-phosphoethyl)-thiazole + ADP + H+ | cytosol | 2.7.1.50 | WP_092557629.1 | -
Thiamine-phosphate diphosphorylase | 2-Methyl-4-amino-5-hydroxymethylpyrimidine diphosphate + 4-Methyl-5-(2-phosphoethyl)-thiazole + H+ → Diphosphate + Thiamin monophosphate | cytosol | 2.5.1.3 | WP_092557781.1 | -
Hydroxymethylpyrimidine kinase (ATP) | 4-Amino-5-hydroxymethyl-2-methylpyrimidine + ATP → 4-Amino-2-methyl-5-phosphomethylpyrimidine + ADP + H+ | cytosol | 2.7.1.49 | WP_092557627.1 | -
Phosphomethylpyrimidine kinase | 4-Amino-2-methyl-5-phosphomethylpyrimidine + ATP → 2-Methyl-4-amino-5-hydroxymethylpyrimidine diphosphate + ADP | cytosol | 2.7.4.7 | WP_092557627.1 | -
2-Methyl-4-amino-5-hydroxymethylpyrimidine diphosphatase | 2-Methyl-4-amino-5-hydroxymethylpyrimidine diphosphate + H2O → 4-Amino-2-methyl-5-phosphomethylpyrimidine + H+ + Phosphate | cytosol | - | WP_092553254.1 | -
Isochorismate synthase | Chorismate ⇌ Isochorismate | cytosol | 5.4.4.2 | WP_092552182.1 | -
Isochorismatase | H2O + Isochorismate → 2,3-Dihydro-2,3-dihydroxybenzoate + Pyruvate | cytosol | 3.3.2.1 | - | -
2,3-dihydro-2,3-dihydroxybenzoate dehydrogenase | 2,3-Dihydro-2,3-dihydroxybenzoate + Nicotinamide adenine dinucleotide ⇌ 2,3-Dihydroxybenzoate + H+ + Nicotinamide adenine dinucleotide - reduced | cytosol | 1.3.1.28 | WP_092549746.1 or WP_092550653.1 | -
2,3-dihydroxybenzoate adenylate synthase | 2,3-Dihydroxybenzoate + ATP + H+ → (2,3-Dihydroxybenzoyl)adenylate + Diphosphate | cytosol | 2.7.7.58 | - | -
Enterochelin synthase | 3 (2,3-Dihydroxybenzoyl)adenylate + 3 L-seryl-AMP → 6 AMP + Enterochelin + 9 H+ | cytosol | - | WP_092548913.1 | -
2,3-dihydroxybenzoate adenylate synthase | 2,3-Dihydroxybenzoate + ATP → (2,3-Dihydroxybenzoyl)adenylate + Diphosphate | cytosol | 2.7.7.58 | - | -
3-methyl-2-oxobutanoate hydroxymethyltransferase | 3-Methyl-2-oxobutanoate + H2O + 5,10-Methylenetetrahydrofolate → 2-Dehydropantoate + 5,6,7,8-Tetrahydrofolate | cytosol | 2.1.2.11 | WP_092552582.1 | -
2-dehydropantoate 2-reductase | 2-Dehydropantoate + H+ + Nicotinamide adenine dinucleotide phosphate - reduced → Nicotinamide adenine dinucleotide phosphate + (R)-Pantoate | cytosol | 1.1.1.169 | WP_092551498.1 or WP_092556781.1 or WP_092557193.1 | -
Pantothenate synthase | Beta-Alanine + ATP + (R)-Pantoate → AMP + H+ + (R)-Pantothenate + Diphosphate | cytosol | 6.3.2.1 | WP_092548320.1 | -
Pantothenate kinase | ATP + (R)-Pantothenate → D-4'-Phosphopantothenate + ADP + H+ | cytosol | 2.7.1.33 | WP_092547894.1 or WP_092555335.1 | -
Phosphopantothenate-cysteine ligase | D-4'-Phosphopantothenate + CTP + L-Cysteine → N-((R)-4-Phosphopantothenoyl)-L-cysteine + CMP + H+ + Diphosphate | cytosol | 6.3.2.5 | WP_092552845.1 | -
Phosphopantothenoylcysteine decarboxylase | N-((R)-4-Phosphopantothenoyl)-L-cysteine + H+ → CO2 + Pantetheine 4'-phosphate | cytosol | 4.1.1.36 | WP_092552845.1 | -
Pantetheine-phosphate adenylyltransferase | ATP + H+ + Pantetheine 4'-phosphate → Dephospho-CoA + Diphosphate | cytosol | 2.7.7.3 | WP_092555828.1 | -
Dephospho-CoA kinase | ATP + Dephospho-CoA → ADP + Coenzyme A + H+ | cytosol | 2.7.1.24 | WP_092552938.1 | -
NAD diphosphatase | H2O + Nicotinamide adenine dinucleotide → AMP + 2 H+ + NMN | cytosol | 3.6.1.9 | WP_092555295.1 or WP_092557906.1 | -
NAD kinase | ATP + Nicotinamide adenine dinucleotide → ADP + H+ + Nicotinamide adenine dinucleotide phosphate | cytosol | 2.7.1.23 | WP_092557007.1 | -
NAD synthase (nh3) | ATP + Deamino-NAD+ + Ammonium → AMP + H+ + Nicotinamide adenine dinucleotide + Diphosphate | cytosol | 6.3.1.5 | WP_092552588.1 | -
Nicotinamidase | H2O + Nicotinamide → Nicotinate + Ammonium | cytosol | 3.5.1.19 | WP_092556359.1 or WP_092557551.1 | -
Ribosylnicotinamide kinase | ATP + N Ribosylnicotinamide C11H15N2O5 → ADP + H+ + NMN | cytosol | 2.7.1.22 | WP_092558052.1 | -
(L-seryl)adenylate synthase | ATP + H+ + L-Serine ⇌ Diphosphate + L-seryl-AMP | cytosol | - | WP_092551702.1 | -
Coproporphyrinogen oxidase (O2 required) | Coproporphyrinogen III + 2 H+ + O2 → 2 CO2 + 2 H2O + Protoporphyrinogen IX | cytosol | 1.3.3.3 | WP_092556908.1 | -
Protoporphyrinogen oxidase (aerobic) | 1.5 O2 + Protoporphyrinogen IX → 3 H2O + Protoporphyrin | cytosol | 1.3.3.4 | WP_092553452.1 | -
Ferrochelatase | Fe2+ + Protoporphyrin → 2 H+ + Protoheme | cytosol | 4.99.1.1 | WP_092552019.1 | -
Glutamate-1-semialdehyde aminotransferase | L-Glutamate 1-semialdehyde ⇌ 5-Amino-4-oxopentanoate | cytosol | 5.4.3.8 | WP_092550159.1 | -
Porphobilinogen synthase | 2 5-Amino-4-oxopentanoate → H+ + 2 H2O + Porphobilinogen | cytosol | 4.2.1.24 | WP_092550162.1 | -
Hydroxymethylbilane synthase | H2O + 4 Porphobilinogen → Hydroxymethylbilane + 4 Ammonium | cytosol | 4.3.1.8 | WP_092550179.1 | -
Uroporphyrinogen-III synthase | Hydroxymethylbilane → H2O + Uroporphyrinogen III | cytosol | 4.2.1.75 | WP_092547523.1 or WP_092547526.1 or WP_092550177.1 | -
Uroporphyrinogen methyltransferase | 2 S-Adenosyl-L-methionine + Uroporphyrinogen III → 2 S-Adenosyl-L-homocysteine + Dihydrosirohydrochlorin + H+ | cytosol | 2.1.1.107 | WP_092547523.1 | -
Sirohydrochlorin dehydrogenase (NAD) | Dihydrosirohydrochlorin + Nicotinamide adenine dinucleotide → H+ + Nicotinamide adenine dinucleotide - reduced + Sirohydrochlorin | cytosol | 1.3.1.76 | WP_092547523.1 | -
Sirohydrochlorin ferrochelatase | Fe2+ + Sirohydrochlorin → 3 H+ + Siroheme | cytosol | 4.99.1.4 | WP_092547523.1 | -
SHCHD3 | Dihydrosirohydrochlorin + Nicotinamide adenine dinucleotide → H+ + Nicotinamide adenine dinucleotide - reduced + Sirohydrochlorin 2 | cytosol | - | WP_092547523.1 | -
Uroporphyrinogen decarboxylase (uroporphyrinogen III) | 4 H+ + Uroporphyrinogen III → 4 CO2 + Coproporphyrinogen III | cytosol | 4.1.1.37 | WP_092550195.1 | -
Glutamyl-tRNA reductase | L-Glutamyl-tRNA(Glu) + H+ + Nicotinamide adenine dinucleotide phosphate - reduced → L-Glutamate 1-semialdehyde + Nicotinamide adenine dinucleotide phosphate + TRNA (Glu) | cytosol | 1.2.1.70 | WP_092550198.1 | -
Glutamyl-tRNA synthetase | ATP + L-Glutamate + TRNA (Glu) → AMP + L-Glutamyl-tRNA(Glu) + Diphosphate | cytosol | 6.1.1.24 | - | -